Organism: Gordonia insulae. Proteins placed by automatic annotation (unreviewed entries).

Sub-pathway: D-glyceraldehyde 3-phosphate and glycerone phosphate from D-glucose
Step 2 of 4: glucose-6-phosphate isomerase (EC 5.3.1.9). Genes: pgi (D7316_01880, A0A3G8JKW7)
  alpha-D-glucose 6-phosphate = beta-D-fructose 6-phosphate [RHEA:11816]
Step 3 of 4: 6-phosphofructokinase (EC 2.7.1.11). Genes: pfp (D7316_05449, A0A3G8JVA2)
  beta-D-fructose 6-phosphate + ATP = beta-D-fructose 1,6-bisphosphate + ADP + H(+) [RHEA:16109]
Step 4 of 4: fructose-bisphosphate aldolase (EC 4.1.2.13). Genes: fba (D7316_04430, A0A3G8JSA5)
  beta-D-fructose 1,6-bisphosphate = D-glyceraldehyde 3-phosphate + dihydroxyacetone phosphate [RHEA:14729]

Sub-pathway: D-glyceraldehyde 3-phosphate from glycerone phosphate
Step 1 of 1: triose-phosphate isomerase (EC 5.3.1.1). Genes: tpiA (D7316_00888, A0A3G8JH38)
  D-glyceraldehyde 3-phosphate = dihydroxyacetone phosphate [RHEA:18585]

Sub-pathway: pyruvate from D-glyceraldehyde 3-phosphate
Step 2 of 5: phosphoglycerate kinase (EC 2.7.2.3). Genes: pgk (D7316_00887, A0A3G8JH21)
  (2R)-3-phosphoglycerate + ATP = (2R)-3-phospho-glyceroyl phosphate + ADP [RHEA:14801]
Step 3 of 5: phosphoglycerate mutase (2,3-diphosphoglycerate-dependent) (EC 5.4.2.11); phosphoglycerate mutase (2,3-diphosphoglycerate-independent) (EC 5.4.2.12). Genes: gpmA_1 (D7316_04580, A0A3G8JSQ7)
  (2R)-2-phosphoglycerate = (2R)-3-phosphoglycerate [RHEA:15901]
Step 4 of 5: phosphopyruvate hydratase (EC 4.2.1.11). Genes: eno_1 (D7316_01683, A0A3G8JLK2), eno_2 (D7316_02831, A0A3G8JQ02)
  (2R)-2-phosphoglycerate = phosphoenolpyruvate + H2O [RHEA:10164]
Step 5 of 5: pyruvate kinase (EC 2.7.1.40). Genes: pyk (D7316_00347, A0A3G8JFS9)
  pyruvate + ATP = phosphoenolpyruvate + ADP + H(+) [RHEA:18157]

Pathway: glycolysis (carbohydrate degradation) in Gordonia insulae.
